Biotin biosynthesis in Rodentibacter heidelbergensis

Class: Cofactor biosynthesis. Proteins placed by automatic annotation (unreviewed entries).

Sub-pathway: biotin from 7,8-diaminononanoate
Step 1 of 2: dethiobiotin synthase (EC 6.3.3.3). Genes: bioD (BKK48_00160, A0A1V3ICK8)
  (7R,8S)-7,8-diammoniononanoate + CO2 + ATP = (4R,5S)-dethiobiotin + ADP + phosphate + 3 H(+) [RHEA:15805]
Step 2 of 2: biotin synthase (EC 2.8.1.6). Genes: bioB (BKK48_06305, A0A1V3I8S6)
  (4R,5S)-dethiobiotin + (sulfur carrier)-SH + 2 reduced [2Fe-2S]-[ferredoxin] + 2 S-adenosyl-L-methionine = (sulfur carrier)-H + biotin + 2 5'-deoxyadenosine + 2 L-methionine + 2 oxidized [2Fe-2S]-[ferredoxin] [RHEA:22060]
